Murein Recycling in Virgibacillus soli PL205
Subsystem of EMBL GEMs Virgibacillus soli PL205, a genome-scale metabolic model of Virgibacillus soli PL205. It holds 24 reactions and 14 genes.
The model file names no subsystems; reactions are grouped by the subsystem or pathway that their identifiers have in BiGG, VMH, KEGG or MetaCyc, so a group may be only a fragment of its pathway.

1. Murein D,D-endopeptidase (murein5px4p) (periplasm)
   H2O + Two disacharide linked murein units, pentapeptide crosslinked tetrapeptide (A2pm->D-ala) (middle of chain) -> Two linked disacharide pentapeptide and tetrapeptide murein units (uncrosslinked, middle of chain)  (periplasm)
   Genes: WP_057987614.1

2. Murein D,D-endopeptidase (murein4px4px4p) (periplasm)
   H2O + Three disacharide linked murein units (tetrapeptide crosslinked tetrapeptide (A2pm->D-ala) & tetrapeptide corsslinked tetrapeptide (A2pm->D-ala)) (middle of chain) -> Three disacharide linked murein units (tetrapeptide crosslinked tetrapeptide (A2pm->D-ala), one uncrosslinked tetrapaptide) (middle of chain)  (periplasm)
   Genes: WP_057987614.1

3. Murein lytic transglycosylase (murein4px4p4p) (periplasm)
   Three disacharide linked murein units (tetrapeptide crosslinked tetrapeptide (A2pm->D-ala), one uncrosslinked tetrapaptide) (middle of chain) -> N-Acetyl-D-glucosamine(anhydrous)N-Acetylmuramyl-tetrapeptide + Two disacharide linked murein units, tetrapeptide corsslinked tetrapeptide (A2pm->D-ala) (middle of chain)  (periplasm)
   Genes: WP_057982262.1 or WP_057987628.1

4. GlcNAc-anhMurNAc tetrapeptide transport in via proton symport (periplasm)
   N-Acetyl-D-glucosamine(anhydrous)N-Acetylmuramyl-tetrapeptide [periplasm] + H+ [periplasm] -> N-Acetyl-D-glucosamine(anhydrous)N-Acetylmuramyl-tetrapeptide [cytosol] + H+ [cytosol]

5. N-Acetyl-D-glucosamine(anhydrous)N-Acetylmuramyl-tetrapeptide amidase
   N-Acetyl-D-glucosamine(anhydrous)N-Acetylmuramyl-tetrapeptide + H2O -> L-alanine-D-glutamate-meso-2,6-diaminoheptanedioate-D-alanine + N-Acetyl-D-glucosamine(anhydrous)N-Acetylmuramic acid  (cytosol)

6. Tetrapeptide L,D-carboxypeptidase
   L-alanine-D-glutamate-meso-2,6-diaminoheptanedioate-D-alanine + H2O -> L-alanine-D-glutamate-meso-2,6-diaminoheptanedioate + D-Alanine  (cytosol)
   Genes: WP_057985136.1 or WP_057985729.1

7. L-alanyl-gamma-D-glutamyl-meso-diaminopimelate hydrolase
   L-alanine-D-glutamate-meso-2,6-diaminoheptanedioate + H2O -> Meso-2,6-Diaminoheptanedioate + L-alanine-D-glutamate  (cytosol)

8. L-alanyl-gamma-glutamate epimerase, EC 5.1.1.20
   L-alanine-D-glutamate <-> L-alanine-L-glutamate  (cytosol)

9. L-alanyl-gamma-L-glutamate peptidase, EC 3.4.13.18
   L-alanine-L-glutamate + H2O -> L-Alanine + L-Glutamate  (cytosol)
   Genes: WP_057989571.1

10. UDP-N-acetylmuramate:L-alanyl-gamma-D-glutamyl-meso-diaminopimelate ligase
   L-alanine-D-glutamate-meso-2,6-diaminoheptanedioate + ATP + UDP-N-acetylmuramate -> ADP + H+ + Phosphate + UDP-N-acetylmuramoyl-L-alanyl-D-gamma-glutamyl-meso-2,6-diaminopimelate  (cytosol)

11. N-Acetyl-D-glucosamine(anhydrous)N-Acetylmuramyl beta -1,4-N-acetylglucosaminidase
   N-Acetyl-D-glucosamine(anhydrous)N-Acetylmuramic acid + H2O -> N-Acetyl-D-glucosamine + 1,6-anhydrous-N-Acetylmuramate  (cytosol)
   Genes: WP_057984539.1

12. N-acetylglucosamine kinase, EC 2.7.1.59
   N-Acetyl-D-glucosamine + ATP -> N-Acetyl-D-glucosamine 6-phosphate + ADP + H+  (cytosol)

13. 1,6-anhydrous-N-Acetylmuramate kinase
   1,6-anhydrous-N-Acetylmuramate + ATP + H2O -> N-acetylmuramate 6-phosphate + ADP + H+  (cytosol)
   Genes: WP_082881465.1

14. N-Acetyl-D-glucosamine(anhydrous)N-Acetylmuramyl-tetrapeptide L,D-carboxypeptidase
   N-Acetyl-D-glucosamine(anhydrous)N-Acetylmuramyl-tetrapeptide + H2O -> D-Alanine + N-Acetyl-D-glucosamine(anhydrous)N-Acetylmuramyl-tripeptide  (cytosol)
   Genes: WP_057985136.1 or WP_057985729.1

15. N-Acetyl-D-glucosamine(anhydrous)N-Acetylmuramyl-tripeptide beta -1,4-N-acetylglucosaminidase
   N-Acetyl-D-glucosamine(anhydrous)N-Acetylmuramyl-tripeptide + H2O -> N-Acetyl-D-glucosamine + 1,6-anhydrous-N-Acetylmuramyl-tripeptide  (cytosol)
   Genes: WP_057984539.1

16. Anhydrous-N-Acetylmuramyl-tripeptide amidase
   1,6-anhydrous-N-Acetylmuramyl-tripeptide + H2O -> L-alanine-D-glutamate-meso-2,6-diaminoheptanedioate + 1,6-anhydrous-N-Acetylmuramate  (cytosol)

17. N-Acetyl-D-glucosamine(anhydrous)N-Acetylmuramyl-tetrapeptide beta -1,4-N-acetylglucosaminidase
   N-Acetyl-D-glucosamine(anhydrous)N-Acetylmuramyl-tetrapeptide + H2O -> N-Acetyl-D-glucosamine + 1,6-anhydrous-N-Acetylmuramyl-tetrapeptide  (cytosol)
   Genes: WP_057984539.1

18. Anhydrous-N-Acetylmuramyl-tetrapeptide L,D-carboxypeptidase
   1,6-anhydrous-N-Acetylmuramyl-tetrapeptide + H2O -> D-Alanine + 1,6-anhydrous-N-Acetylmuramyl-tripeptide  (cytosol)
   Genes: WP_057985136.1 or WP_057985729.1

19. Murein D,D-endopeptidase (murein4px4p) (periplasm)
   H2O + Two disacharide linked murein units, tetrapeptide corsslinked tetrapeptide (A2pm->D-ala) (middle of chain) -> Two linked disacharide tetrapeptide murein units (uncrosslinked, middle of chain)  (periplasm)
   Genes: WP_057987614.1

20. Murein lytic transglycosylase (murein4p4p) (periplasm)
   Two linked disacharide tetrapeptide murein units (uncrosslinked, middle of chain) -> 2 N-Acetyl-D-glucosamine(anhydrous)N-Acetylmuramyl-tetrapeptide  (periplasm)
   Genes: WP_057982262.1 or WP_057987628.1

21. Murein L,D-endopeptidase (murein5px3p) (periplasm)
   H2O + Two disacharide linked murein units, pentapeptide corsslinked tripeptide (A2pm->A2pm) (middle of chain) -> Two linked disacharide pentapeptide and tripeptide murein units (uncrosslinked, middle of chain)  (periplasm)
   Genes: WP_057981733.1 or WP_057985252.1 or WP_057986086.1 or WP_057986554.1 or WP_064467542.1 or WP_064467740.1

22. Murein lytic transglycosylase (murein4p3p) (periplasm)
   Two linked disacharide tetrapeptide and tripeptide murein units (uncrosslinked, middle of chain) -> N-Acetyl-D-glucosamine(anhydrous)N-Acetylmuramyl-tripeptide + N-Acetyl-D-glucosamine(anhydrous)N-Acetylmuramyl-tetrapeptide  (periplasm)
   Genes: WP_057982262.1 or WP_057987628.1

23. GlcNAc-anhMurNAc tripeptide transport in via proton symport (periplasm)
   N-Acetyl-D-glucosamine(anhydrous)N-Acetylmuramyl-tripeptide [periplasm] + H+ [periplasm] -> N-Acetyl-D-glucosamine(anhydrous)N-Acetylmuramyl-tripeptide [cytosol] + H+ [cytosol]

24. Murein lytic transglycosylase (murein3p3p) (periplasm)
   Two linked disacharide tripeptide murein units (uncrosslinked, middle of chain) -> 2 N-Acetyl-D-glucosamine(anhydrous)N-Acetylmuramyl-tripeptide  (periplasm)
   Genes: WP_057982262.1 or WP_057987628.1